arginine degradation IV (arginine decarboxylase/agmatine deiminase pathway)

Organism: Solanum lycopersicum
Source: LycoCyc Gramene table (computationally predicted pathway/genome database)

Identifier: ARGDEG-III-PWY
Pathway class: L-arginine Degradation
Evidence in the reference record: computational

Summary (from the reference record of this pathway):
This arginine catabolic pathway has been discovered in Pseudomonas aeruginosa by Mercenier et al [PMID 6768836]. The pathway is essentially identical to an anabolic pathway that is used by higher plants, and many bacteria, for the biosynthesis of putrescine (see putrescine biosynthesis II [PMID 12435743]. However, there are indications that in Pseudomonas aeruginosa the pathway also operates in a catabolic form, where the putrescine formed from arginine is degraded further to provide the bacteria with carbon and nitrogen. When grown on arginine as the sole carbon and nitrogen source, the activity of arginine decarboxylase increased significantly, and the addition of agmatine and N-carbamoylputrescine increased the synthesis of agmatine deiminase and N-carbamoylputrescine amidohydrolase. In addition, adding succinate, citrate, glutamine, or ammonia to the medium led to the repression of these enzymes, indicating that the pathway is regulated by both carbon catabolite repression as well as nitrogen catabolite repression [PMID 6768836].

While there are several reports supporting the function of this pathway as a catabolic arginine degradation pathway [PMID 6423933, 11673419, 12634339], it is clear that the main catabolic arginine pathway in Pseudomonads is the succinyltransferase pathway (see L-arginine degradation II (AST pathway)). In addition, unlike the case in Escherichia coli K-12, where there are two varieties of arginine decarboxylase, a biosynthetic variety and a degradative variety, there is no indication for the presence of a homolog of the degradative form in Pseudomonas aeruginosa. Thus, there is still some debate whether this is a true arginine degradation pathway. However, it is agreed that at least the last two steps of the pathway are used for catabolic agmatine degradation [PMID 12634339].

It should be noted that while this pathway has been studied mostly in Pseudomonas aeruginosa, it was also observed in Aeromonas caviae [PMID 6303241].

Steps:
1. L-arginine + H+ => agmatine + CO2 (EC 4.1.1.19; ARGDECARBOX-RXN; location: periplasm (sensu Gram-negative Bacteria), cytosol)
   enzyme: arginine decarboxylase, encoded by SGN-U590859, SGN-U578741, SGN-U578034
2. H2O + agmatine => ammonium + N-carbamoylputrescine (EC 3.5.3.12; AGMATINE-DEIMINASE-RXN)
   enzyme: agmatine iminohydrolase, encoded by SGN-U572844
3. 2 H+ + N-carbamoylputrescine + H2O => putrescine + CO2 + ammonium (EC 3.5.1.53; N-CARBAMOYLPUTRESCINE-AMIDASE-RXN)
   enzyme: N-carbamolyputrescine amidohydrolase, encoded by SGN-U576441

Genes (5): SGN-U590859, SGN-U578741, SGN-U578034, SGN-U572844, SGN-U576441
